Galactose metabolism in Fischerella muscicola CCMEE 5323

Class: Carbohydrate metabolism. Proteins placed by automatic annotation (unreviewed entries).

Member: UDP-glucose 4-epimerase (EC 5.1.3.2). Genes: galE (CEN44_22320, A0A2N6JXU9)
  UDP-alpha-D-glucose = UDP-alpha-D-galactose [RHEA:22168]
